CTP biosynthesis via de novo pathway in Fuerstiella marisgermanici

Class: Pyrimidine metabolism. Proteins placed by automatic annotation (unreviewed entries).

Sub-pathway: UDP from UMP (UMPK route)
Step 1 of 1: UMP kinase (EC 2.7.4.22). Genes: pyrH (Fuma_00024, A0A1P8W8S4)
  UMP + ATP = UDP + ADP [RHEA:24400]

Sub-pathway: CTP from UDP
Step 2 of 2: CTP synthase (glutamine hydrolyzing) (EC 6.3.4.2). Genes: pyrG (Fuma_00744, A0A1P8WAS0)
  UTP + L-glutamine + ATP + H2O = CTP + L-glutamate + ADP + phosphate + 2 H(+) [RHEA:26426]
  UTP + NH4(+) + ATP = CTP + ADP + phosphate + 2 H(+) [RHEA:16597]
  L-glutamine + H2O = L-glutamate + NH4(+) [RHEA:15889]
